L-histidine biosynthesis in Anaerocolumna jejuensis DSM 15929

Class: Amino-acid biosynthesis. Proteins placed by automatic annotation (unreviewed entries).

Sub-pathway: L-histidine from 5-phospho-alpha-D-ribose 1-diphosphate
Step 1 of 9: ATP phosphoribosyltransferase (EC 2.4.2.17). Genes: hisG (SAMN02745136_04390, A0A1M6YTJ4)
  1-(5-phospho-beta-D-ribosyl)-ATP + diphosphate = 5-phospho-alpha-D-ribose 1-diphosphate + ATP [RHEA:18473]
Step 3 of 9: phosphoribosyl-AMP cyclohydrolase (EC 3.5.4.19); phosphoribosyl-ATP diphosphatase (EC 3.6.1.31). Genes: hisI (SAMN02745136_04387, A0A1M6YSK3)
  1-(5-phospho-beta-D-ribosyl)-5'-AMP + H2O = 1-(5-phospho-beta-D-ribosyl)-5-[(5-phospho-beta-D-ribosylamino)methylideneamino]imidazole-4-carboxamide [RHEA:20049]
  1-(5-phospho-beta-D-ribosyl)-ATP + H2O = 1-(5-phospho-beta-D-ribosyl)-5'-AMP + diphosphate + H(+) [RHEA:22828]
Step 5 of 9: imidazole glycerol-phosphate synthase (EC 4.3.2.10). Genes: hisF (SAMN02745136_01570, A0A1M6P2U4)
  5-[(5-phospho-1-deoxy-D-ribulos-1-ylimino)methylamino]-1-(5-phospho-beta-D-ribosyl)imidazole-4-carboxamide + L-glutamine = D-erythro-1-(imidazol-4-yl)glycerol 3-phosphate + 5-amino-1-(5-phospho-beta-D-ribosyl)imidazole-4-carboxamide + L-glutamate + H(+) [RHEA:24793]
Step 5 of 9: imidazole glycerol-phosphate synthase (EC 4.3.2.10); glutaminase (EC 3.5.1.2). Genes: hisH (SAMN02745136_01571, A0A1M6P331)
  5-[(5-phospho-1-deoxy-D-ribulos-1-ylimino)methylamino]-1-(5-phospho-beta-D-ribosyl)imidazole-4-carboxamide + L-glutamine = D-erythro-1-(imidazol-4-yl)glycerol 3-phosphate + 5-amino-1-(5-phospho-beta-D-ribosyl)imidazole-4-carboxamide + L-glutamate + H(+) [RHEA:24793]
  L-glutamine + H2O = L-glutamate + NH4(+) [RHEA:15889]
Step 6 of 9: imidazoleglycerol-phosphate dehydratase (EC 4.2.1.19). Genes: hisB (SAMN02745136_04388, A0A1M6YSM9)
  D-erythro-1-(imidazol-4-yl)glycerol 3-phosphate = 3-(imidazol-4-yl)-2-oxopropyl phosphate + H2O [RHEA:11040]
Step 7 of 9: histidinol-phosphate transaminase (EC 2.6.1.9). Genes: hisC (SAMN02745136_03360, A0A1M6VBW9)
  L-histidinol phosphate + 2-oxoglutarate = 3-(imidazol-4-yl)-2-oxopropyl phosphate + L-glutamate [RHEA:23744]
Step 8 of 9: histidinol-phosphatase (EC 3.1.3.15). Genes: SAMN02745136_00389 (A0A1M6KB60), SAMN02745136_01560 (A0A1M6P2C1)
  L-histidinol phosphate + H2O = L-histidinol + phosphate [RHEA:14465]
Step 9 of 9: histidinol dehydrogenase (EC 1.1.1.23). Genes: hisD (SAMN02745136_04389, A0A1M6YT03)
  L-histidinol + 2 NAD(+) + H2O = L-histidine + 2 NADH + 3 H(+) [RHEA:20641]

Not placed at a step:
Other members. Genes: hisZ (SAMN02745136_04391, A0A1M6YT50)
